Unassigned in Bacteroides acidifaciens 1e8A
Subsystem of AGORA2 Bacteroides acidifaciens 1e8A, a genome-scale metabolic model of Bacteroides acidifaciens 1e8A, version 2.01. It holds 3 reactions and 7 genes.

1. Oxaloacetate Decarboxylase (OAADC), EC 1.1.1.38, 1.1.1.40, 4.1.1.-, 4.1.1.3
   H+ + Oxaloacetate -> CO2 + Pyruvate  (cytosol)
   Genes: VK10_RS06345 or (VK10_RS18120 or VK10_RS19020) or (VK10_RS18125 or VK10_RS18205 or VK10_RS10335)
   KEGG R00219; MetaNetX MNXR102097

2. Isocitrate:NADP+ Oxidoreductase (Decarboxylating) Ec:1.1.1.42 (r0422)
   Isocitrate + NADP+ <-> oxalatosuccinate(3-) + H+ + NADPH  (cytosol)
   Genes: VK10_RS16080
   KEGG R01899; MetaNetX MNXR105340

3. Oxalosuccinate:NADP+ Oxidoreductase (Decarboxylating) Ec:1.1.1.42 (r0082)
   oxalatosuccinate(3-) + H+ -> 2-Oxoglutarate + CO2  (cytosol)
   Genes: VK10_RS16080
   KEGG R00268; MetaNetX MNXR105305

Genes: VK10_RS06345, VK10_RS18120, VK10_RS19020, VK10_RS18125, VK10_RS18205, VK10_RS10335, VK10_RS16080